Organism: Enteroscipio rubneri. Proteins placed by automatic annotation (unreviewed entries).

Sub-pathway: pyridoxine 5'-phosphate from D-erythrose 4-phosphate
Step 3 of 5: phosphoserine transaminase (EC 2.6.1.52). Genes: serC (C2L71_06130, A0A2K2UCC9)
  4-(phosphooxy)-L-threonine + 2-oxoglutarate = (R)-3-hydroxy-2-oxo-4-phosphooxybutanoate + L-glutamate [RHEA:16573]
  O-phospho-L-serine + 2-oxoglutarate = 3-phosphooxypyruvate + L-glutamate [RHEA:14329]

Pathway: pyridoxine 5'-phosphate biosynthesis (cofactor biosynthesis) in Enteroscipio rubneri.
